RHO GTPases Activate NADPH Oxidases

Organism: Schizosaccharomyces pombe
Source: Reactome R-SPO-5668599

Inferred computationally, by protein orthology, from the curated human pathway; names of forms and residue numbers follow that pathway's proteins.

Parent pathway: RHO GTPase Effectors

References, PMID: 19628035, 16636067, 11896053, 17237347, 1660188, 16507994, 16762923, 23875749, 11145705, 10072071

Steps, following the curated links (steps without a link are placed after those that make their inputs):

1. p38 MAPK phosphorylates NCF1 at Ser345
Inputs: NCF1:NCF2:NCF4 + ATP
Outputs: ADP + p-S-345-NCF1:NCF2:NCF4
Compartment: cytosol
Catalysed by: p-p38 MAPK alpha/beta, protein serine/threonine kinase activity (EC 2.7.11.-)
Where:
  NCF1:NCF2:NCF4 = complex of NCF2 (SPAC23A1.17), scd2(1-339), scd2(1-390)
  p-S-345-NCF1:NCF2:NCF4 = complex of NCF2 (SPAC23A1.17), scd2(1-339), phospho-scd2 {O-phospho-L-serine at 345}
  p-p38 MAPK alpha/beta = any of p-T180,Y182-MAPK11 (sty1), p-T180,Y182-MAPK14 (sty1)
  p-T180,Y182-MAPK11 (sty1): with O-phospho-L-threonine at 180, O4'-phospho-L-tyrosine at 182
  p-T180,Y182-MAPK14 (sty1): with O-phospho-L-threonine at 180, O4'-phospho-L-tyrosine at 182
References, PMID: 15995580, 15588255, 16778989, 8130204, 11796733, 9435318, 14530365, 10400704, 15147273, 27558335, 25877926, 12732142
Leads to: step 2

2. PIN1 binds p-S345-NCF1
Inputs: p-S-345-NCF1:NCF2:NCF4 + PIN1
Outputs: PIN1:p-S-345-NCF1:NCF2:NCF4
Compartment: cytosol
Catalysed by: PIN1, peptidyl-prolyl cis-trans isomerase activity (EC 5.2.1.8)
Where:
  PIN1:p-S-345-NCF1:NCF2:NCF4 = complex of NCF2 (SPAC23A1.17), scd2(1-339), phospho-scd2 {O-phospho-L-serine at 345}, PIN1
References, PMID: 20956805, 27558335, 25877926, 21852138
Leads to: step 3

3. PKC phosphorylates NCF1
Inputs: PIN1:p-S-345-NCF1:NCF2:NCF4 + 5 ATP
Outputs: 5 ADP + PIN1:p-S-6S-NCF1:NCF2:NCF4
Compartment: cytosol
Catalysed by: p-PKCA,p-PKCB,p-PKCZ,p-PKCD, diacylglycerol-dependent serine/threonine kinase activity (EC 2.7.11.13)
Where:
  PIN1:p-S-6S-NCF1:NCF2:NCF4 = complex of NCF2 (SPAC23A1.17), scd2(1-339), phospho-scd2 {O-phospho-L-serine at 303, O-phospho-L-serine at 304, O-phospho-L-serine at 320, O-phospho-L-serine at 328, O-phospho-L-serine at 345, O-phospho-L-serine at 348}, PIN1
  p-PKCA,p-PKCB,p-PKCZ,p-PKCD = any of Homologues of p-T410-PRKCZ, Homologues of p-T497-PRKCA, Homologues of p-T500-PRKCB, Homologues of p-T507-PRKCD
  Homologues of p-T410-PRKCZ = any of p-T410-PRKCZ (pck1), p-T410-PRKCZ (pck2)
  p-T410-PRKCZ (pck1): with O-phospho-L-threonine at 410
  p-T410-PRKCZ (pck2): with O-phospho-L-threonine at 410
  Homologues of p-T497-PRKCA = any of p-T497-PRKCA (pck1), p-T497-PRKCA (pck2)
  p-T497-PRKCA (pck1): with O-phospho-L-threonine at 497
  p-T497-PRKCA (pck2): with O-phospho-L-threonine at 497
  Homologues of p-T500-PRKCB = any of p-T500-PRKCB (pck1), p-T500-PRKCB (pck2)
  p-T500-PRKCB (pck1): with O-phospho-L-threonine at 500
  p-T500-PRKCB (pck2): with O-phospho-L-threonine at 500
  Homologues of p-T507-PRKCD = any of p-T507-PRKCD (pck1), p-T507-PRKCD (pck2)
  p-T507-PRKCD (pck1): with O-phospho-L-threonine at 507
  p-T507-PRKCD (pck2): with O-phospho-L-threonine at 507
References, PMID: 15995580, 20956805, 12056906, 19372727, 11917128, 11145703, 8089108, 15147273, 27558335, 12732142, 29757466

4. PIK3C3:PIK3R4 phosphorylates PI to PI3P
Inputs: PI + ATP
Outputs: ADP + PI3P
Compartment: cytosol
Catalysed by: PIK3C3:PIK3R4 [phagocytic vesicle membrane], 1-phosphatidylinositol-3-kinase activity (active unit: pik3) (EC 2.7.1.137)
Where:
  PI = 1-phosphatidyl-1D-myo-inositol(1-)
  PI3P = 1-phosphatidyl-1D-myo-inositol 3-phosphate(3-)
  PIK3C3:PIK3R4 = complex of pik3, PIK3R4 (vps15)
References, PMID: 22608991, 23289851, 28096301, 20473789

Members (8): SPAC23A1.17, pck1, pck2, pik3, pin1, scd2, sty1, vps15